Transport reactions in the metabolic network rhea_FLAPJ of Flavobacterium psychrophilum (strain ATCC 49511 / DSM 21280 / CIP 103535 / JIP02/86)

- H(+) (translocated) [generic compartment 1] + K(+) [generic compartment 1] <=> H(+) (translocated) [generic compartment 2] + K(+) [generic compartment 2]. Genes: FP0619
- 2 H(+) (translocated) [generic compartment 1] + Na(+) [generic compartment 2] <=> 2 H(+) (translocated) [generic compartment 2] + Na(+) [generic compartment 1]. Genes: FP1774
- fluoride [generic compartment 1] <=> fluoride [generic compartment 2]. Genes: FP1798
